Carbohydrate-active enzymes of one genome, by CAZy family (locus or protein name [GenBank protein]).
Glycoside Hydrolases (GH) in 101 proteins; GlycosylTransferases (GT) in 46 proteins; Polysaccharide Lyases (PL) in 3 proteins; Carbohydrate Esterases (CE) in 6 proteins; Carbohydrate-Binding Modules (CBM) in 17 proteins

GH2 (4): OM947_15295 [UZB19535.1]; OM947_20705 [UZB20455.1]; OM947_06850 [UZB21817.1]; OM947_16280 [UZB19699.1]
GH3 (6): OM947_07660 [UZB22632.1]; OM947_18840 [UZB20143.1]; OM947_09290 [UZB22243.1]; OM947_15300 [UZB19536.1]; OM947_07005 (NagZ) [UZB21845.1]; OM947_20610 [UZB20441.1]
GH5 (5): OM947_00170 [UZB20684.1]; OM947_00155 [UZB20681.1]; OM947_09305 [UZB22246.1]; OM947_00160 [UZB20682.1]; OM947_01680 [UZB20941.1]
GH5+CBM63 (1): OM947_03070 [UZB21178.1]
GH6 (1): OM947_03075 [UZB22584.1]
GH8 (1): OM947_03950 (BcsZ) [UZB21332.1]
GH9 (1): OM947_12885 [UZB19119.1]
GH10 (3): OM947_20700 [UZB20454.1]; OM947_20715 [UZB22823.1]; OM947_20730 [UZB20457.1]
GH12 (1): OM947_17240 [UZB19862.1]
GH13 (7): OM947_00685 [UZB20761.1]; OM947_09420 [UZB22655.1]; OM947_02105 (TreY) [UZB21015.1]; OM947_04245 [UZB21383.1]; OM947_09385 [UZB22260.1]; OM947_00690 (TreS) [UZB20762.1]; OM947_17165 [UZB19849.1]
GH15 (3): OM947_19795 [UZB20308.1]; OM947_05955 [UZB21669.1]; OM947_15950 [UZB19646.1]
GH18 (2): OM947_15085 [UZB19499.1]; OM947_15285 [UZB19533.1]
GH19 (2): OM947_13185 [UZB19167.1]; OM947_02340 [UZB21057.1]
GH20 (1): OM947_15290 [UZB19534.1]
GH23 (2): OM947_12520 [UZB19052.1]; OM947_03720 [UZB21291.1]
GH23+CBM50 (2): OM947_13610 [UZB19237.1]; OM947_05540 [UZB21604.1]
GH28 (2): OM947_03460 [UZB21241.1]; OM947_12210 [UZB18999.1]
GH29 (2): OM947_15280 [UZB19532.1]; OM947_06840 [UZB22622.1]
GH30 (2): OM947_05950 [UZB22610.1]; OM947_04845 [UZB21490.1]
GH31 (1): OM947_09190 [UZB22226.1]
GH35 (3): OM947_09185 [UZB22225.1]; OM947_15315 [UZB19538.1]; OM947_09715 [UZB22661.1]
GH37 (1): OM947_03110 (TreA) [UZB21184.1]
GH39 (1): OM947_19670 [UZB20284.1]
GH43 (2): OM947_09755 [UZB22321.1]; OM947_20750 [UZB20461.1]
GH43+CBM91 (4): OM947_20605 [UZB20440.1]; OM947_06640 [UZB21787.1]; OM947_20365 [UZB20399.1]; OM947_00740 [UZB20772.1]
GH51 (1): OM947_06690 [UZB21796.1]
GH53 (2): OM947_06855 [UZB21818.1]; OM947_02910 [UZB21157.1]
GH67 (1): OM947_20590 [UZB22818.1]
GH73 (1): OM947_10675 (FlgJ) [UZB22478.1]
GH74 (1): OM947_09175 [UZB22223.1]
GH77 (1): OM947_02100 [UZB21014.1]
GH84 (1): OM947_19130 [UZB20188.1]
GH92 (4): OM947_21830 [UZB20638.1]; OM947_15310 [UZB19537.1]; OM947_05965 [UZB21671.1]; OM947_17060 [UZB19830.1]
GH94 (1): OM947_20440 [UZB20412.1]
GH95 (2): OM947_12055 [UZB18970.1]; OM947_09195 [UZB22227.1]
GH97 (2): OM947_16285 [UZB19700.1]; OM947_09405 [UZB22264.1]
GH98+CBM35 (1): OM947_04355 (fragment) [UZB21403.1]
GH103 (3): OM947_21020 [UZB20501.1]; OM947_03465 (MltB) [UZB21242.1]; OM947_22685 [UZB22957.1]
GH108 (1): OM947_08380 [UZB22085.1]
GH113 (1): OM947_03910 [UZB21326.1]
GH115 (1): OM947_20435 [UZB20411.1]
GH125 (1): OM947_15305 [UZB22734.1]
GH144 (1): OM947_11900 [UZB18943.1]
GH146 (1): OM947_09770 [UZB22324.1]
GH158 (1): OM947_04225 [UZB21380.1]
GH186 (1): OM947_20955 [UZB20495.1]
GHnc (7): OM947_17720 [UZB19943.1]; OM947_12975 [UZB22702.1]; OM947_02045 [UZB21005.1]; OM947_22275 [UZB22932.1]; OM947_22550 [UZB23001.1]; OM947_05735 (MltG) [UZB21635.1]; OM947_03470 [UZB21243.1]
GT1 (2): OM947_19095 [UZB20183.1]; OM947_09570 [UZB22293.1]
GT2 (12): OM947_18490 [UZB20080.1]; OM947_19825 [UZB20312.1]; OM947_03900 [UZB21325.1]; OM947_03890 [UZB21324.1]; OM947_11150 [UZB18824.1]; OM947_03940 (BcsA) [UZB21330.1]; OM947_03190 (MdoH) [UZB21197.1]; OM947_19035 [UZB20173.1]; OM947_08795 [UZB22156.1]; OM947_15130 [UZB19508.1]; OM947_18145 [UZB22783.1]; OM947_09560 [UZB22291.1]
GT2+GT2 (1): OM947_10540 [UZB22669.1]
GT2+GTnc (1): OM947_15435 [UZB19558.1]
GT4 (6): OM947_17305 [UZB19871.1]; OM947_08825 [UZB22162.1]; OM947_09505 [UZB22280.1]; OM947_08830 [UZB22163.1]; OM947_17050 [UZB19828.1]; OM947_05400 [UZB21587.1]
GT4+GT4 (2): OM947_17575 [UZB19919.1]; OM947_17555 [UZB22775.1]
GT5 (1): OM947_02085 (GlgA) [UZB21011.1]
GT9 (1): OM947_05590 [UZB21611.1]
GT19 (1): OM947_07400 (LpxB) [UZB21920.1]
GT20 (1): OM947_15955 (OtsA) [UZB19647.1]
GT25 (1): OM947_00985 [UZB20821.1]
GT26 (1): OM947_09530 [UZB22285.1]
GT28 (1): OM947_04160 (MurG) [UZB21367.1]
GT30 (1): OM947_17035 (WaaA) [UZB19825.1]
GT32 (1): OM947_12860 [UZB19114.1]
GT41 (1): OM947_04890 [UZB21499.1]
GT51 (4): OM947_15135 (MtgA) [UZB19509.1]; OM947_05835 (PbpC) [UZB21650.1]; OM947_16640 [UZB19758.1]; OM947_15430 (MrcB) [UZB19557.1]
GT70 (1): OM947_09520 [UZB22283.1]
GT94 (1): OM947_09510 [UZB22281.1]
GT119 (2): OM947_03415 (RodA) [UZB21237.1]; OM947_04155 (FtsW) [UZB21366.1]
GT121 (2): OM947_18495 [UZB20081.1]; OM947_17045 [UZB19827.1]
GTnc (1): OM947_03865 [UZB21319.1]
PL1 (2): OM947_12200 [UZB18997.1]; OM947_17370 [UZB19882.1]
PL4 (1): OM947_17235 [UZB19861.1]
CE4 (1): OM947_01420 (PuuE) [UZB20902.1]
CE9 (1): OM947_03705 (NagA) [UZB21288.1]
CE11 (1): OM947_04190 (LpxC) [UZB21373.1]
CE12 (1): OM947_00765 [UZB20777.1]
CE20 (2): OM947_20595 [UZB20438.1]; OM947_09180 [UZB22224.1]
CBM32 (1): OM947_11880 [UZB18939.1]
CBM48+GH13 (5): OM947_16120 (GlgX) [UZB19674.1]; OM947_02090 [UZB21012.1]; OM947_00695 (GlgB) [UZB20763.1]; OM947_02115 (GlgX) [UZB21017.1]; OM947_02095 (TreZ) [UZB21013.1]
CBM50 (3): OM947_18700 [UZB20119.1]; OM947_18520 [UZB20086.1]; OM947_08970 [UZB22189.1]

Together, these records describe Xanthomonas phaseoli pv. phaseoli CFBP 7423.